Organism: Tomitella fengzijianii HY188, genome GCF_007559025.1 (Actinomycetota); 4 of 8 orthologous groups of one pathway present.

- PdxB, 4-phosphoerythronate dehydrogenase (COG1052; EC 1.1.1.290): FO059_RS01080 (WP_143910316.1, 329 aa)
  4-phospho-D-erythronate + NAD(+) = (R)-3-hydroxy-2-oxo-4-phosphooxybutanoate + NADH + H(+)
- dxs, Deoxyxylulose-5-phosphate synthase (COG1154; EC 2.2.1.7): FO059_RS09980 (WP_143908434.1, 652 aa)
  D-glyceraldehyde 3-phosphate + pyruvate + H(+) = 1-deoxy-D-xylulose 5-phosphate + CO2
- SNZ1, Pyridoxal 5'-phosphate synthase subunit PdxS (COG0214; EC 4.3.3.6): FO059_RS09800 (WP_143910624.1, 302 aa)
  aldehydo-D-ribose 5-phosphate + D-glyceraldehyde 3-phosphate + L-glutamine = pyridoxal 5'-phosphate + L-glutamate + phosphate + 3 H2O + H(+)
- SNZ2, Pyridoxal 5'-phosphate synthase subunit PdxT (glutamine amidotransferase) (COG0311; EC 4.3.3.6): FO059_RS09790 (WP_143908380.1, 224 aa)
  aldehydo-D-ribose 5-phosphate + D-glyceraldehyde 3-phosphate + L-glutamine = pyridoxal 5'-phosphate + L-glutamate + phosphate + 3 H2O + H(+)
Not found in this genome: pdxA (COG1995), pdxJ (COG0854), pdxK (COG2240), pdxH (COG0259)

Pathway or system: Pyridoxal phosphate biosynthesis.
